Folate biosynthesis in Kluyveromyces marxianus
Subsystem of ecModel (Yeast-Species-GEMs, ec_Kluyveromyces_marxianus_GEM), a genome-scale metabolic model of Kluyveromyces marxianus. It holds 13 reactions and 8 genes.

reaction | equation | compartment | EC | gene rule | PMID
r_0066: 4-amino-4-deoxychorismate synthase | chorismate + L-glutamine => 4-amino-4-deoxychorismate + L-glutamate | cytoplasm | 2.6.1.85 | ABZ1 | -
r_0346No1: dihydrofolate synthase (No1) | 7,8-dihydropteroate + ATP + L-glutamate + 0.022878 prot_W0T9D6 => ADP + dihydrofolic acid + H+ + phosphate | cytoplasm | - | FOL3 | -
r_0344: dihydrofolate reductase | dihydrofolic acid + H+ + NADPH => NADP(+) + THF | cytoplasm | 1.5.1.3 | DFR1 | -
r_1031No1: tetrahydrofolate:L-glutamate gamma-ligase (ADP-forming) (No1) | ATP + L-glutamate + THF + 0.00013889 prot_W0T5F5 => 5,6,7,8-tetrahydrofolyl-L-glutamic acid + ADP + H+ + phosphate | cytoplasm | - | MET7 | -
r_1031_REVNo1: tetrahydrofolate:L-glutamate gamma-ligase (ADP-forming) (reversible) (No1) | 5,6,7,8-tetrahydrofolyl-L-glutamic acid + ADP + H+ + phosphate + 0.00013889 prot_W0T5F5 => ATP + L-glutamate + THF | cytoplasm | - | MET7 | -
r_0345: dihydrofolate reductase | dihydrofolic acid + H+ + NADPH => NADP(+) + THF | mitochondrion | 1.5.1.3 | DFR1 | -
r_0347: dihydroneopterin aldolase | 7,8-dihydroneopterin => 2-amino-6-(hydroxymethyl)-7,8-dihydropteridin-4-ol + glycolaldehyde | mitochondrion | 2.5.1.15, 2.7.6.3, 4.1.2.25 | FOL1 | -
r_0017: 2-amino-4-hydroxy-6-hydroxymethyldihydropteridine diphosphokinase | 2-amino-6-(hydroxymethyl)-7,8-dihydropteridin-4-ol + ATP => (2-amino-4-hydroxy-7,8-dihydropteridin-6-yl)methyl trihydrogen diphosphate + AMP + H+ | mitochondrion | 2.5.1.15, 2.7.6.3, 4.1.2.25 | FOL1 | -
r_0351: dihydropteroate synthase | (2-amino-4-hydroxy-7,8-dihydropteridin-6-yl)methyl trihydrogen diphosphate + 4-aminobenzoate => 7,8-dihydropteroate + diphosphate | mitochondrion | 2.5.1.15, 2.7.6.3, 4.1.2.25 | FOL1 | -
r_0350: dihydropteroate synthase | 2-amino-6-(hydroxymethyl)-7,8-dihydropteridin-4-ol + 4-aminobenzoate => 7,8-dihydropteroate + H2O | mitochondrion | 2.5.1.15, 2.7.6.3, 4.1.2.25 | FOL1 | -
r_0524: GTP cyclohydrolase I | GTP + H2O => 7,8-dihydroneopterin 3'-triphosphate + formate + H+ | cytoplasm | 3.5.4.16 | FOL2 | -
r_0188No1: alkaline phosphatase (dihydroneopterin) (No1) | 7,8-dihydroneopterin 3'-triphosphate + 3 H2O + 1.2346e-07 prot_W0TFS9 => 7,8-dihydroneopterin + 2 H+ + 3 phosphate | cytoplasm | - | PHO8 | -
r_0525: GTP cyclohydrolase II | GTP + 3 H2O => 2,5-diamino-4-hydroxy-6-(5-phosphoribosylamino)pyrimidine + diphosphate + formate + 2 H+ | cytoplasm | 3.5.4.25 | RIB1 | -

Genes: FOL1, ABZ1, DFR1, FOL2, RIB1, PHO8, FOL3, MET7